Organism: Homo sapiens

Components:
1. KLHL18 (Kelch-like protein 18, UniProt O94889)
2. DCAF8L2 (DDB1- and CUL4-associated factor 8-like protein 2, UniProt P0C7V8)
3. COPS2 (COP9 signalosome complex subunit 2, UniProt P61201)
4. RBX1 (E3 ubiquitin-protein ligase RBX1, UniProt P62877)
5. GPS1 (COP9 signalosome complex subunit 1, UniProt Q13098)
6. ERCC8 (DNA excision repair protein ERCC-8, UniProt Q13216)
7. CUL2 (Cullin-2, UniProt Q13617)
8. CUL3 (Cullin-3, UniProt Q13618)
9. CUL4A (Cullin-4A, UniProt Q13619)
10. CUL4B (Cullin-4B, UniProt Q13620)
11. NEDD8 (Ubiquitin-like protein NEDD8, UniProt Q15843)
12. DDB1 (DNA damage-binding protein 1, UniProt Q16531)
13. ANKRD39 (Ankyrin repeat domain-containing protein 39, UniProt Q53RE8)
14. DCAF6 (DDB1- and CUL4-associated factor 6, UniProt Q58WW2)
15. BRWD3 (Bromodomain and WD repeat-containing protein 3, UniProt Q6RI45)
16. KLHL24 (Kelch-like protein 24, UniProt Q6TFL4)
17. COPS6 (COP9 signalosome complex subunit 6, UniProt Q7L5N1)
18. KCTD20 (BTB/POZ domain-containing protein KCTD20, UniProt Q7Z5Y7)
19. DCAF11 (DDB1- and CUL4-associated factor 11, UniProt Q8TEB1)
20. DCAF4 (DDB1- and CUL4-associated factor 4, UniProt Q8WV16)
21. COPS9 (COP9 signalosome complex subunit 9, UniProt Q8WXC6)
22. DDB2 (DNA damage-binding protein 2, UniProt Q92466)
23. APPBP2 (Amyloid protein-binding protein 2, UniProt Q92624)
24. COPS5 (COP9 signalosome complex subunit 5, UniProt Q92905)
25. FBXO17 (F-box only protein 17, UniProt Q96EF6)
26. FEM1C (Protein fem-1 homolog C, UniProt Q96JP0)
27. LRR1 (Leucine-rich repeat protein 1, UniProt Q96L50)
28. CRBN (Protein cereblon, UniProt Q96SW2)
29. COPS8 (COP9 signalosome complex subunit 8, UniProt Q99627)
30. KLHDC3 (Kelch domain-containing protein 3, UniProt Q9BQ90)
31. BTBD10 (BTB/POZ domain-containing protein 10, UniProt Q9BSF8)
32. COPS4 (COP9 signalosome complex subunit 4, UniProt Q9BT78)
33. DDA1 (DET1- and DDB1-associated protein 1, UniProt Q9BW61)
34. BTBD2 (BTB/POZ domain-containing protein 2, UniProt Q9BX70)
35. BTBD1 (BTB/POZ domain-containing protein 1, UniProt Q9H0C5)
36. COPS7B (COP9 signalosome complex subunit 7b, UniProt Q9H9Q2)
37. DCAF16 (DDB1- and CUL4-associated factor 16, UniProt Q9NXF7)
38. DTL (Denticleless protein homolog, UniProt Q9NZJ0)
39. KLHL42 (Kelch-like protein 42, UniProt Q9P2K6)
40. KLHL13 (Kelch-like protein 13, UniProt Q9P2N7)
41. COPS7A (COP9 signalosome complex subunit 7a, UniProt Q9UBW8)
42. FEM1B (Protein fem-1 homolog B, UniProt Q9UK73)
43. COPS3 (COP9 signalosome complex subunit 3, UniProt Q9UNS2)
44. DCAF1 (DDB1- and CUL4-associated factor 1, UniProt Q9Y4B6)

hu.MAP: huMAP3_09779.1
Evidence: machine learning method evidence used in automatic assertion (ECO:0008004)

Complex: Predicted complex ANKRD39-APPBP2-BRWD3-BTBD1 and others
Complex Portal accession: CPX-12010